UMP biosynthesis via de novo pathway in Shewanella woodyi ATCC 51908

Class: Pyrimidine metabolism. Proteins placed by automatic annotation (unreviewed entries).

Sub-pathway: (S)-dihydroorotate from bicarbonate
Step 1 of 3: carbamoyl-phosphate synthase (glutamine-hydrolyzing) (EC 6.3.5.5); glutaminase (EC 3.5.1.2). Genes: carA (Swoo_3578, B1KRS7)
  hydrogencarbonate + L-glutamine + 2 ATP + H2O = carbamoyl phosphate + L-glutamate + 2 ADP + phosphate + 2 H(+) [RHEA:18633]
  L-glutamine + H2O = L-glutamate + NH4(+) [RHEA:15889]
Step 1 of 3: carbamoyl-phosphate synthase (glutamine-hydrolyzing) (EC 6.3.5.5); carbamoyl-phosphate synthase (ammonia) (EC 6.3.4.16). Genes: carB (Swoo_3577, B1KRS6)
  hydrogencarbonate + L-glutamine + 2 ATP + H2O = carbamoyl phosphate + L-glutamate + 2 ADP + phosphate + 2 H(+) [RHEA:18633]
  hydrogencarbonate + NH4(+) + 2 ATP = carbamoyl phosphate + 2 ADP + phosphate + 2 H(+) [RHEA:18029]
Step 2 of 3: aspartate carbamoyltransferase (EC 2.1.3.2). Genes: Swoo_1172 (B1KHF7)
  carbamoyl phosphate + L-aspartate = N-carbamoyl-L-aspartate + phosphate + H(+) [RHEA:20013]

Sub-pathway: UMP from orotate
Step 1 of 2: orotate phosphoribosyltransferase (EC 2.4.2.10). Genes: pyrE (Swoo_4567, B1KL11)
  orotidine 5'-phosphate + diphosphate = orotate + 5-phospho-alpha-D-ribose 1-diphosphate [RHEA:10380]
Step 2 of 2: orotidine-5'-phosphate decarboxylase (EC 4.1.1.23). Genes: pyrF (Swoo_2315, B1KF53)
  orotidine 5'-phosphate + H(+) = UMP + CO2 [RHEA:11596]
